Target: E2f2
Organism: Mus musculus (translated from human by orthology)
Identifier: P56931
Protein name: Transcription factor E2F2

Regulation collected from pathway and interaction resources:
1. Rb1 (Retinoblastoma-associated protein) inhibits E2f2 [DIP, ELM, HINT, HPRD, IntAct, LMPID, Lit-BM-17, SIGNOR, SPIKE, Wang; PMID 7739537, 8657117, 12502741, 27567532, 15949438, 16360038, 17380128, 8246996, 8832394, 22569856, 17488475, 16189514]
2. Tfdp1 (Transcription factor Dp-1) activates E2f2 [DIP, HPRD, IntAct, SPIKE, Wang; PMID 7739537, 8657117, 8755520, 20211142, 16189514]
3. Tfdp2 activates E2f2 [DIP, HPRD, SPIKE, Wang; PMID 7739537, 8755520, 16189514]
4. Brd2 (Bromodomain-containing protein 2) acts on E2f2 [BioGRID, HPRD, PhosphoPoint; PMID 12145330, 10965846]
5. E2f1 (Transcription factor E2F1) activates E2f2 [ACSN, SPIKE, Wang; PMID 15014447, 18319725]
6. Signalling regulators without a cited paper, each inhibits E2f2: Ccna1, Ccnd1, Ccnd2, Ccnd3, Cdk2, Cdk4, Cdk6, Cdkn1a, Cdkn2b [Wang]
7. Signalling regulators without a cited paper, each activates E2f2: Ccna2, Ccne1 [Wang]
8. E2f4 (Transcription factor E2F4) induces transcription of E2f2 [DoRothEA-A, ENCODE-proximal, GEREDB, HTRIdb, PAZAR, ReMap, RegNetwork, TRED, DoRothEA confidence A; PMID 15718499, 17531812, 21247883, 9149906]
9. Klf1 induces transcription of E2f2 [ExTRI, NTNU.Curated; PMID 18852285, 19457859]
10. Ar (Androgen receptor) regulates transcription of E2f2 [HTRIdb; PMID 20610535]
11. E2f7 (Transcription factor E2F7) represses transcription of E2f2 [GOA; PMID 12893818]
12. Gtf2i (General transcription factor II-I) induces transcription of E2f2 [ExTRI, NTNU.Curated; PMID 16055503]
13. Rb1 (Retinoblastoma-associated protein) represses transcription of E2f2 [TRRUST; PMID 9671466]
14. Smad3 (SMAD family member 3) induces transcription of E2f2 [ExTRI, NTNU.Curated; PMID 16055503]
15. Transcription factors without a cited paper, each regulates transcription of E2f2: Cebpa [KEGG, PAZAR, DoRothEA confidence A]
16. Binding partners, no direction known: Arid3a [HPRD, SPIKE; PMID 15017387]; Bcar1 [HPRD, SPIKE; PMID 16169070]; Mcph1 [DOMINO, SPIKE; PMID 18660752]; Rybp [HPRD, Lit-BM-17, SPIKE, Wang; PMID 12411495, 16189514]; Sp1 [HPRD, MPPI; PMID 8657141, 8657142, 9694791]; Yy1 [HPRD, SPIKE, Wang; PMID 12411495, 16189514]